Pyrimidine metabolism in Actinopolymorpha alba DSM 45243
Subsystem of EMBL GEMs Actinopolymorpha alba DSM 45243, a genome-scale metabolic model of Actinopolymorpha alba DSM 45243. It holds 4 reactions and 3 genes.
The model file names no subsystems; reactions are grouped by the subsystem or pathway that their identifiers have in BiGG, VMH, KEGG or MetaCyc, so a group may be only a fragment of its pathway.

1. DCTP deaminase (DCTPD2), EC 3.5.4.13
   CTP + H+ + H2O -> Ammonium + UTP  (cytosol)
   Genes: WP_020578539.1

2. ITP:cytidine 5'-phosphotransferase (ITCY), EC 2.7.1.48
   Cytidine + ITP -> CMP + H+ + IDP  (cytosol)
   Genes: WP_020576168.1

3. Thymidylate synthase (FAD dependent) (TMDS3), EC 2.1.1.148
   DUMP + H+ + 5,10-Methylenetetrahydrofolate + Nicotinamide adenine dinucleotide phosphate - reduced -> DTMP + Nicotinamide adenine dinucleotide phosphate + 5,6,7,8-Tetrahydrofolate  (cytosol)
   Genes: WP_020575591.1

4. Uridine kinase (ITP:Uridine) (URIK3), EC 2.7.1.48
   ITP + Uridine -> H+ + IDP + UMP  (cytosol)
   Genes: WP_020576168.1

Genes: WP_020578539.1, WP_020576168.1, WP_020575591.1